# KEGG_AMIDOHYDROLASE

Organism: Populus trichocarpa
Source: PlantGSEA

amidohydrolase

Genes (2):
- Potri.002G085500
- Potri.002G085400
